Pathway: Neuroactive ligand-receptor interaction - Micropterus salmoides (largemouth bass) (part 1 of 2)
KEGG pathway msam04080
Organism: Micropterus salmoides (largemouth bass) (Eukaryotes > Animals > Fishes > other Teleostei)
Derived from the reference map by orthology, which does not show that the pathway is active here.
Class: Environmental Information Processing > Signaling molecules and interaction

Interactions and regulation (reference wiring, genes placed by orthology):
Key: -> activation, -| inhibition, => induced expression, =| repressed expression, --- binding, -+- dissociation, ..> indirect effect, -/- lost interaction, ... state change.
Acetylcholine -> chrm2a group (chrm2a, chrm3a, chrm4b, chrm5a, 119893052 [CHRM2], 119915441 [CHRM3], 119900691 [CHRM4], 119908507 [CHRM5])
L-Adrenaline/L-Noradrenaline -> adra1aa group (adra1aa, adra1d, adra2b, adra2db, adra2c, adrb1, adrb2a, adrb3a, 119913994 [ADRA1A], 119896222 [ADRA1B], 119919396 [ADRA1B], 119899409 [ADRA2A], 119917485 [ADRA2A], 119885070 [ADRA2B], 119913995 [ADRA2B], 119890270 [ADRA2C], 119911751 [ADRA2C], 119882195 [ADRB2], 119895154 [ADRB2])
Dopamine -> drd1a group (drd1a, drd1b, drd2a, drd2l, drd3, drd4b, drd4-rs, drd5a, 119899064 [DRD1], 119893082 [DRD4], 119913392 [DRD5], 119913446 [DRD5], 119916353 [DRD5], 119918941 [DRD5])
ghrl -> ghsra
119907947 [POMC] -> mc1r group (mc1r, mc2r, mc5ra, 119912798 [MC4R])
f2 group (f2, plg, 119885483 [PRSS1_2_3], 119886432 [PRSS1_2_3], 119897334 [PRSS1_2_3], 119897335 [PRSS1_2_3], 119897336 [PRSS1_2_3], 119897340 [PRSS1_2_3], 119898332 [PRSS1_2_3], 119905163 [PRSS1_2_3], 119905164 [PRSS1_2_3], 119907765 [PRSS1_2_3], 119919149 [PRSS1_2_3], 119919152 [PRSS1_2_3], 119891208 [GZMA], 119892071 [GZMA], 119917768 [GZMA]) -> f2r group (f2r, f2rl2, 119914647 [F2R], 119914594 [F2RL1], 119914595 [F2RL1], 119914794 [F2RL2], si:ch211-132p1.2)
uts2d/119906072 [UTS2] -> uts2r1 group (uts2r1, 119897538 [UTS2R], 119898603 [UTS2R], 119916198 [UTS2R])
avp -> avpr1aa group (avpr1aa, avpr2b.1, avpr2aa, avpr2l, 119896109 [AVPR1A], 119886130 [AVPR2], 119905093 [AVPR2])
Anandamide/2-Arachidonoylglycerol -> cnr1/cnr2/119909868 [CNR1]
2-Acetyl-1-alkyl-sn-glycero-3-phosphocholine -> 119909775 [PTAFR] group (119909775 [PTAFR], 119910541 [PTAFR], 119910543 [PTAFR], 119910545 [PTAFR])
calca group (calca, adma, admb, 119893032 [CALC], 119917976 [IAPP]) -> calcr group (calcr, calcrla, calcrlb, calcrl2, 119916777 [CALCR])
crhb group (crhb, ucn1, ucn3l, 119902787 [CRH], 119886467 [UCN2_3]) -> crhr1/crhr2/119916292 [CRHR1]
Calcitonin -> calcr group
lypd6 -> chrna1 group (chrna1, chrna2b, chrna4b, chrna5, chrna6, chrna7a, chrna8, chrna11, chrna9a, chrna10a, chrnb1l, chrnb1, chrne, chrng, 119904112 [CHRNA1], 119905143 [CHRNA2], 119889715 [CHRNA3], 119889442 [CHRNA6], 119888130 [CHRNA7], 119894335 [CHRNA7], 119897578 [CHRNA7], 119888188 [CHRNA9], 119895618 [CHRNA10], 119901493 [CHRNB1], 119901494 [CHRNB1], 119889702 [CHRNB4])
N-Acetylaspartylglutamate -> grin1b group (grin1b, grin2aa, grin2ba, grin2bb, grin2ca, grin2db, grin2da, grin3a, grin3bb, grin3ba, 119914832 [GRIN1], 119884449 [GRIN2C], 119915424 [GRIN2C])
4-Aminobutanoate -> gabra4 group (gabra4, gabra6a, gabra6b, gabra1, gabra5, gabrd, gabrg1, gabrb4, 119889451 [GABRA], 119896098 [GABRA], 119902145 [GABRA], 119901140 [GABRG], 119902128 [GABRG], 119915699 [GABRG], 119888992 [GABRP])
Acetylcholine -> chrna1 group
Serotonin -> htr1aa group (htr1aa, htr1fa, htr1d, htr1b, htr1ab, htr2cl1, htr4, htr5ab, htr6, htr7c, 119908453 [HTR1], 119908664 [HTR1], 119889568 [HTR2], 119900597 [HTR2], 119903404 [HTR2], 119889191 [HTR4], 119898542 [HTR4], si:dkey-247m21.3)
Histamine -> hrh1 group (hrh1, hrh2a, 119896191 [HRH2], 119901053 [HRH3], 119902070 [HRH3])
Tyramine/Tryptamine/Octopamine -> 119889535 [TAAR] group (119889535 [TAAR], 119894733 [TAAR], 119896368 [TAAR], 119896369 [TAAR], 119896370 [TAAR], 119896378 [TAAR], 119896772 [TAAR], 119899390 [TAAR], 119901340 [TAAR], 119903397 [TAAR], 119903473 [TAAR], 119903474 [TAAR], 119903515 [TAAR], 119903560 [TAAR], 119903563 [TAAR], 119903603 [TAAR], 119903613 [TAAR], 119903704 [TAAR], 119903712 [TAAR], 119903725 [TAAR], 119903760 [TAAR], 119903889 [TAAR], 119903898 [TAAR], 119903942 [TAAR], 119903966 [TAAR], 119903970 [TAAR], 119903976 [TAAR], 119904084 [TAAR], 119904086 [TAAR], 119904091 [TAAR], 119904197 [TAAR], 119904359 [TAAR], 119904368 [TAAR], 119904384 [TAAR], 119904525 [TAAR], 119904606 [TAAR], 119904611 [TAAR], 119904612 [TAAR], 119904618 [TAAR], 119905184 [TAAR], 119905197 [TAAR], 119905198 [TAAR], 119905983 [TAAR], 119905984 [TAAR], 119906059 [TAAR], 119906086 [TAAR], 119906111 [TAAR], 119906124 [TAAR], 119906150 [TAAR], 119906172 [TAAR], 119906181 [TAAR], 119906203 [TAAR], 119906274 [TAAR], 119909310 [TAAR], 119909322 [TAAR], 119909326 [TAAR], 119909555 [TAAR], 119909595 [TAAR])
nms -> nmur3 group (nmur3, nmur1a, 119884459 [NMUR1], 119902330 [NMUR1], 119917258 [NMUR1])
npffl -> npffr1l2 group (npffr1l2, npffr2a, 119892054 [NPFFR1], 119883995 [NPFFR2], 119891698 [NPFFR2], 119899993 [NPFFR2], 119915109 [NPFFR2])
prlh2 -> prlhr2a group (prlhr2a, prlh2r, si:dkey-202l22.3, 119914816 [PRLHR])
pmchl/pmch -> mchr1b/mchr1a/mchr2b
gnrh2/gnrh3/119891650 [GNRH] -> gnrhr4 group (gnrhr4, 119889694 [GNRHR], 119889728 [GNRHR], 119898246 [GNRHR], 119904853 [GNRHR])
trh -> trhr2 group (trhr2, trhra, trhrb, 119906109 [TRHR], 119908385 [TRHR])
gip -> gipr
gcgb/119901104 [GCG] -> gcgra group (gcgra, gcgrb, 119892443 [GCGR], 119916310 [GCGR])
gcgb/119901104 [GCG] -> 119916357 [GLP2R]
ATP/UTP/ADP -> p2rx2 group (p2rx2, p2rx3a, p2rx4b, p2rx5, 119894813 [P2RX1], 119896086 [P2RX1], 119914452 [P2RX3], 119914465 [P2RX3], 119887933 [P2RX4], 119882696 [P2RX5], 119891891 [P2RX7], 119891930 [P2RX7])
L-Glutamate -> gria1a group (gria1a, gria2b, gria3b, gria3a, gria4a, gria4b, grik1a, grik2, grik3, grik4, grik5, grid1a, grid2, grin1b, grin2aa, grin2ba, grin2bb, grin2ca, grin2db, grin2da, grin3a, grin3bb, grin3ba, 119894954 [GRIA1], 119882273 [GRIK1], 119909171 [GRIK2], 119908149 [GRIK5], 119915620 [GRID1], 119914832 [GRIN1], 119884449 [GRIN2C], 119915424 [GRIN2C])
L-Aspartate -> gria1a group
L-Cysteate -> gria1a group
L-Homocysteic acid -> gria1a group
agt -> agtr1b/119888866 [AGTR2]
apln -> aplnra/aplnr2/119914916 [APLNR]
npy group (npy, pyya, 119897737 [NPY], 119915860 [PYY]) -> npy8br group (npy8br, npy7r, npy2r, npy2rl, gpr83, 119914780 [NPY1R], 119917167 [NPY4R])
npb/119890134 [NPB] -> npbwr2b
cga -> fshr
cga/119911326 [LHB] -> lhcgr/119917516 [LHCGR]
tshba/cga/119905435 [TSHB] -> tshr/119915152 [TSHR]
gpha2 -> tshr/119915152 [TSHR]
Melatonin -> mtnr1al group (mtnr1al, mtnr1c, mtnr1aa, mtnr1ba, mtnr1bb)
1-Acyl-sn-glycerol 3-phosphate -> lpar4 group (lpar4, lpar1, lpar2a, lpar2b, lpar3, 119905783 [LPAR4])
pth2 -> pth1r group (pth1r, pth3r, pth2ra, 119903789 [PTHR2])
adcyap1b/adcyap1a -> adcyap1r1b/119901930 [ADCYAP1R1]
Glycine -> glra1 group (glra1, glra2, glra3, glrbb, 119914392 [GLRB])
beta-Alanine -> glra1 group
Taurine -> glra1 group
N-Arachidonyldopamine -> trpv1
nmbb/119914769 [GRP] -> nmbr/grpr/119904250 [GRPR]
kng1 -> 119900105 [BDKRB2] group (119900105 [BDKRB2], 119900106 [BDKRB2], 119900107 [BDKRB2], 119901499 [BDKRB2], si:dkey-63b1.1, 119909833 [BDKRB2], 119910728 [BDKRB2], 119910824 [BDKRB2])
Bombesin -> nmbr/grpr/119904250 [GRPR]
nts -> ntsr1
119907947 [POMC] -> oprd1b group (oprd1b, oprd1a, oprk1, oprm1, oprl1, 119911338 [OPRK1])
Morphine -> oprd1b group
Endomorphin-1/Endomorphin-2 -> oprd1b group
Prostaglandin E2 -> ptger1c group (ptger1c, ptger1a, ptger2a, ptger3, ptger4a, ptger4c, ptger4b, 119883137 [PTGER1], 119900522 [PTGER4])
Sphingosine 1-phosphate/Sphinganine 1-phosphate -> s1pr3a group (s1pr3a, s1pr2, s1pr4, s1pr5a, s1pr5b, 119889328 [S1PR1], 119914159 [S1PR3], 119915021 [S1PR3])
Leukotriene B4 -> ltb4r group (ltb4r, ltb4r2b, si:dkey-148a17.6, 119909116 [LTB4R1], 119909117 [LTB4R1], 119909288 [LTB4R1], 119909289 [LTB4R1], 119909560 [LTB4R1], 119909561 [LTB4R1], 119913019 [LTB4R1], 119901758 [LTB4R2])
119917609 [VIP] -> ghrhrb group (ghrhrb, vipr1b, ghrhr2, vipr2, 119901931 [VIPR1], 119902486 [VIPR1], 119913026 [VIPR2], 119916778 [VIPR2])
N-Oleoyldopamine -> trpv1
Anandamide -> trpv1
Porphyrin -> tspo
Palmitoylethanolamide -> trpv1
c5 -> c5ar1
119899567 [CCK] -> cckbra/cckbrb/cckar
119891180 [OXT] -> oxtra
sst1.1 group (sst1.1, sst1.2, sst5, cort, 119902156 [SST]) -> sstr1a group (sstr1a, sstr1b, sstr3a, sst3b, sstr5, 119890052 [SSTR2], 119915478 [SSTR2], 119916503 [SSTR2], 119888247 [SSTR5])
hcrt -> hcrtr2/119900138 [HCRTR2]
Prostaglandin F2alpha -> ptgfr
Prostaglandin I2 -> ptgir
Thromboxane A2 -> tbxa2r
rln3b group (rln3b, rln1, rln3a, insl5a, insl3) -> rxfp1 group (rxfp1, rxfp2a, rxfp3.3a2, rxfp3.3b, rxfp3.2b, 119890130 [RXFP3], 119902928 [RXFP3], 119907384 [RXFP3], 119914013 [RXFP3], 119914016 [RXFP3])
L-Glutamate/L-Aspartate/L-Cysteate -> grm1a group (grm1a, grm2b, grm2a, grm3, grm5b, grm5a, grm6b, grm6a, grm7, grm8a, 119910801 [GRM1], 119885944 [GRM4], 119906262 [GRM4], 119916758 [GRM5], 119905386 [GRM7], 119894372 [GRM8])
smtla/gh1/119911183 [GH] -> ghra/119900150 [GHR]/119915103 [GHR]
Cortisol -> nr3c1/119895281 [NR3C1]
Triiodothyronine/Thyroxine -> thrab/thrb/119882423 [THRA]
edn1 group (edn1, edn2, edn3b, 119896866 [EDN2], si:ch211-202p1.5, 119885443 [EDN3]) -> ednraa group (ednraa, ednrba, ednrbb, 119911942 [EDNRA], 119888663 [EDNRB])
gal -> galr1b group (galr1b, galr1a, galr2b, 119897988 [GALR1], 119905485 [GALR1], 119893758 [GALR2], 119915362 [GALR2], 119916116 [GALR2])
119908388 [SPX] -> galr1b group
tac1/119897073 [TAC1]/119916504 [TAC4] -> tacr1a/tacr1b
tac1/119897073 [TAC1] -> tacr2
tac3b/tac3a -> tacr3l/tacr3a
Adenosine -> adora1b group (adora1b, adora2aa, adora2ab, adora2b, 119886116 [ADORA1], 119886461 [ADORA1], 119886462 [ADORA1], 119886782 [ADORA1], 119896857 [ADORA1], 119906079 [ADORA1], 119910046 [ADORA3], 119910178 [ADORA3])
ATP/UTP/ADP -> p2ry1 group (p2ry1, p2ry4, lpar6a, p2ry10, lpar4, p2ry8, 119882700 [P2RY2], 119883570 [P2RY2], 119884069 [P2RY1], 119886584 [P2RY1], 119904924 [P2RY1], 119919314 [P2RY1], 119882866 [P2RY4], 119893778 [P2RY4], si:dkey-6n21.13, 119883360 [P2RY6], 119883537 [LPAR6], 119883598 [LPAR6], 119895664 [LPAR6], si:dkey-3k24.8, 119905783 [LPAR4], 119883544 [P2RY14], 119883568 [P2RY14], 119882255 [P2RY13], 119882865 [P2RY13], 119883602 [P2RY13])
Leukotriene C4/Leukotriene D4/Leukotriene E4 -> cysltr3/119889387 [CYSLTR1]
4-Aminobutanoate -> gabbr1a group (gabbr1a, gabbr1b, gabbr2, gpr156, 119898163 [GABBR])
lepb/119883767 [LEP] -> lepr
119882467 [PRL] group (119882467 [PRL], 119882495 [PRL], 119882507 [PRL], 119884889 [PRL], 119918320 [PRL]) -> prlra
Progesterone -> pgrmc1/pgrmc2
Progesterone -> paqr9
Progesterone -> pgrmc1/pgrmc2

Genes:
119885483: trypsin-like [K01312; EC 3.4.21.4]
119886432: trypsin-like [K01312; EC 3.4.21.4]
119897334: LOW QUALITY PROTEIN: trypsin-like [K01312; EC 3.4.21.4]
119897335: trypsin-2-like [K01312; EC 3.4.21.4]
119897336: trypsin-2 [K01312; EC 3.4.21.4]
119897340: trypsin-1-like isoform X1 [K01312; EC 3.4.21.4]
119898332: trypsin-3-like [K01312; EC 3.4.21.4]
119905163: trypsin-3 [K01312; EC 3.4.21.4]
119905164: trypsin I-P1-like [K01312; EC 3.4.21.4]
119907765: trypsin-3-like [K01312; EC 3.4.21.4]
119919149: trypsin-2-like [K01312; EC 3.4.21.4]
119919152: serine protease 53-like [K01312; EC 3.4.21.4]
f2 (119899034): prothrombin isoform X1 [K01313; EC 3.4.21.5]
plg (119909229): plasminogen [K01315; EC 3.4.21.7]
119891208: granzyme A-like [K01352; EC 3.4.21.78]
119892071: LOW QUALITY PROTEIN: granzyme A-like [K01352; EC 3.4.21.78]
119917768: granzyme A-like [K01352; EC 3.4.21.78]
kng1 (119900337): kininogen [K03898]
f2r (119891975): proteinase-activated receptor 1 [K03914]
119914647: proteinase-activated receptor 1-like [K03914]
119900105: B2 bradykinin receptor-like [K03916]
119900106: B2 bradykinin receptor-like [K03916]
119900107: B1 bradykinin receptor-like [K03916]
119901499: B2 bradykinin receptor-like [K03916]
si:dkey-63b1.1 (119909104): B2 bradykinin receptor [K03916]
119909833: B2 bradykinin receptor-like [K03916]
119910728: B2 bradykinin receptor-like [K03916]
119910824: uncharacterized protein LOC119910824 [K03916]
119887213: complement C3-like [K03990]
119887216: complement C3-like [K03990]
119887225: complement C3-like [K03990]
119899478: complement C3-like [K03990]
119899479: complement C3-like [K03990]
c5 (119891510): complement component 5 [K03994]
c5ar1 (119883099): C5a anaphylatoxin chemotactic receptor 1 [K04010]
119893052: muscarinic acetylcholine receptor M2-like [K04130]
chrm2a (119918229): muscarinic acetylcholine receptor M2a [K04130]
119915441: muscarinic acetylcholine receptor M1 [K04131]
chrm3a (119917456): muscarinic acetylcholine receptor M3 [K04131]
chrm4b (119893703): muscarinic acetylcholine receptor M4 [K04132]
119900691: muscarinic acetylcholine receptor M4-like [K04132]
119908507: muscarinic acetylcholine receptor M5-like [K04133]
chrm5a (119910883): muscarinic acetylcholine receptor M5a [K04133]
adra1aa (119891086): adrenoceptor alpha 1Aa [K04135]
119913994: alpha-1A adrenergic receptor-like [K04135]
119896222: alpha-1A adrenergic receptor-like [K04136]
119919396: LOW QUALITY PROTEIN: alpha-1B adrenergic receptor-like [K04136]
adra1d (119899012): alpha-1D adrenergic receptor [K04137]
119899409: alpha-2A adrenergic receptor-like [K04138]
119917485: alpha-2A adrenergic receptor-like [K04138]
119885070: alpha-2B adrenergic receptor-like [K04139]
adra2b (119892188): alpha-2B adrenergic receptor [K04139]
119913995: alpha-2B adrenergic receptor-like [K04139]
adra2db (119888593): alpha-2Db adrenergic receptor [K04140]
119890270: alpha-2Db adrenergic receptor-like [K04140]
adra2c (119899660): alpha-2C adrenergic receptor [K04140]
119911751: LOW QUALITY PROTEIN: alpha-2 adrenergic receptor-like [K04140]
adrb1 (119916614): beta-1 adrenergic receptor [K04141]
119882195: beta-2 adrenergic receptor-like [K04142]
adrb2a (119888705): adrenoceptor beta 2, surface a [K04142]
119895154: beta-2 adrenergic receptor-like [K04142]
adrb3a (119891995): adrenoceptor beta 3a [K04143]
drd1a (119888197): D(1) dopamine receptor [K04144]
drd1b (119896210): dopamine receptor D1b [K04144]
119899064: D(1) dopamine receptor-like [K04144]
drd2a (119882297): dopamine receptor D2a [K04145]
drd2l (119897217): LOW QUALITY PROTEIN: dopamine receptor D2 like [K04145]
drd3 (119910027): D(3) dopamine receptor [K04146]
drd4b (119890599): dopamine receptor D4b [K04147]
119893082: D(4) dopamine receptor-like [K04147]
drd4-rs (119895521): dopamine receptor D4 related sequence [K04147]
hrh1 (119885402): histamine H1 receptor [K04149]
hrh2a (119889289): histamine receptor H2a [K04150]
119896191: histamine H2 receptor-like [K04150]
119901053: histamine H3 receptor isoform X1 [K04151]
119902070: histamine H3 receptor-like [K04151]
htr1aa (119892085): 5-hydroxytryptamine (serotonin) receptor 1A a [K04153]
htr1fa (119903388): 5-hydroxytryptamine receptor 1F [K04153]
119908453: 5-hydroxytryptamine receptor 1B-like [K04153]
119908664: 5-hydroxytryptamine receptor 1E [K04153]
htr1d (119910958): 5-hydroxytryptamine receptor 1D [K04153]
htr1b (119911033): 5-hydroxytryptamine receptor 1B [K04153]
htr1ab (119915107): 5-hydroxytryptamine (serotonin) receptor 1A b [K04153]
119889568: LOW QUALITY PROTEIN: 5-hydroxytryptamine receptor 2A-like [K04157]
119900597: LOW QUALITY PROTEIN: 5-hydroxytryptamine receptor 2B-like [K04157]
119903404: 5-hydroxytryptamine receptor 2A-like [K04157]
htr2cl1 (119913184): 5-hydroxytryptamine (serotonin) receptor 2C, G protein-coupled-like 1 [K04157]
htr4 (119889180): 5-hydroxytryptamine receptor 4 [K04160]
119889191: 5-hydroxytryptamine receptor 4-like [K04160]
119898542: 5-hydroxytryptamine receptor 4 [K04160]
si:dkey-247m21.3 (119915035): 5-hydroxytryptamine receptor 4 [K04160]
htr5ab (119910708): 5-hydroxytryptamine (serotonin) receptor 5A, genome duplicate b [K04161]
htr6 (119906157): 5-hydroxytryptamine receptor 6 [K04162]
htr7c (119892462): 5-hydroxytryptamine receptor 7 [K04163]
agtr1b (119910417): type-1 angiotensin II receptor [K04166]
119888866: type-2 angiotensin II receptor-like [K04167]
nmbr (119909508): neuromedin-B receptor [K04168]
grpr (119890522): gastrin-releasing peptide receptor [K04169]
119904250: gastrin-releasing peptide receptor-like [K04169]
aplnra (119892409): apelin receptor A [K04174]
aplnr2 (119893658): apelin receptor 2 [K04174]
119914916: apelin receptor B-like [K04174]
cckbra (119901774): cholecystokinin receptor [K04194]
cckbrb (119903476): cholecystokinin receptor [K04194]
cckar (119912924): cholecystokinin receptor type A [K04194]
ednraa (119898853): endothelin receptor type Aa [K04197]
119911942: endothelin-1 receptor-like [K04197]
119888663: endothelin receptor type B-like isoform X1 [K04198]
ednrba (119902436): endothelin receptor Ba [K04198]
ednrbb (119903482): endothelin receptor type B [K04198]
mc1r (119889709): melanocyte-stimulating hormone receptor [K04199]
mc2r (119898101): adrenocorticotropic hormone receptor [K04200]
119912798: melanocortin receptor 4-like [K04202]
mc5ra (119898100): melanocortin 5a receptor [K04203]
npy8br (119892501): neuropeptide Y receptor Y8b [K04204]
119914780: neuropeptide Y receptor type 1-like [K04204]
npy7r (119889457): neuropeptide Y receptor Y7 [K04205]
npy2r (119899998): neuropeptide Y receptor type 2 [K04205]
npy2rl (119913475): neuropeptide Y receptor Y2, like [K04205]
119917167: neuropeptide Y receptor type 4-2-like [K04206]
gpr83 (119899042): probable G-protein coupled receptor 83 [K04210]
ntsr1 (119906163): neurotensin receptor type 1 [K04211]
oprd1b (119897817): opioid receptor, delta 1b [K04213]
oprd1a (119907808): opioid receptor, delta 1a [K04213]
oprk1 (119901914): kappa-type opioid receptor [K04214]
119911338: delta-type opioid receptor-like [K04214]
oprm1 (119917733): mu-type opioid receptor [K04215]
oprl1 (119906228): nociceptin receptor [K04216]
sstr1a (119910768): LOW QUALITY PROTEIN: somatostatin receptor type 1 [K04217]
sstr1b (119911543): somatostatin receptor type 1 [K04217]
119890052: somatostatin receptor type 2-like [K04218]
119915478: somatostatin receptor type 2-like isoform X1 [K04218]
119916503: somatostatin receptor type 5 [K04218]
sstr3a (119894362): somatostatin receptor type 5 [K04219]
sst3b (119898611): somatostatin receptor type 5 [K04219]
119888247: somatostatin receptor type 5-like isoform X1 [K04221]
sstr5 (119899507): somatostatin-like receptor F_48D10.1 isoform X1 [K04221]
tacr1a (119891660): tachykinin receptor 1a [K04222]
tacr1b (119914530): tachykinin receptor 1b isoform X1 [K04222]
tacr2 (119889995): substance-K receptor [K04223]
tacr3l (119898962): tachykinin receptor 3-like [K04224]
tacr3a (119899000): tachykinin receptor 3a [K04224]
avpr1aa (119894173): arginine vasopressin receptor 1Aa [K04226]
119896109: arg8-vasotocin receptor-like [K04226]
avpr2b.1 (119885436): vasopressin V2 receptor [K04228]
119886130: vasopressin V2 receptor-like isoform X1 [K04228]
119905093: vasopressin V2 receptor-like [K04228]
avpr2aa (119906045): vasopressin V2 receptor [K04228]
avpr2l (119918244): arginine vasopressin receptor 2, like [K04228]
oxtra (119886869): oxytocin receptor [K04229]
galr1b (119890763): galanin receptor type 1b [K04230]
119897988: galanin receptor type 1-like [K04230]
119905485: galanin receptor type 1-like [K04230]
galr1a (119907469): galanin receptor type 1 [K04230]
119893758: galanin receptor 2a [K04231]
119915362: galanin receptor 2b [K04231]
119916116: galanin receptor 2a [K04231]
galr2b (119917357): galanin receptor 2b [K04231]
119914594: proteinase-activated receptor 2-like [K04234]
119914595: proteinase-activated receptor 2-like [K04234]
f2rl2 (119891207): proteinase-activated receptor 3 [K04235]
119914794: proteinase-activated receptor 3 [K04235]
si:ch211-132p1.2 (119888136): proteinase-activated receptor 4 [K04236]
119900138: orexin receptor type 2-like [K04239]
hcrtr2 (119917584): orexin receptor type 2 [K04239]
npffr1l2 (119891110): neuropeptide FF receptor 1 like 2 [K04240]
119892054: LOW QUALITY PROTEIN: neuropeptide FF receptor 1-like [K04240]
119897538: urotensin-2 receptor [K04241]
119898603: urotensin-2 receptor [K04241]
119916198: urotensin-2 receptor [K04241]
uts2r1 (119916393): urotensin-2 receptor [K04241]
fshr (119916138): LOW QUALITY PROTEIN: follicle-stimulating hormone receptor [K04247]
lhcgr (119917090): lutropin-choriogonadotropic hormone receptor isoform X1 [K04248]
119917516: lutropin-choriogonadotropic hormone receptor-like [K04248]
tshr (119909592): thyrotropin receptor [K04249]
119915152: thyrotropin receptor-like [K04249]
119883137: prostaglandin E2 receptor EP1 subtype-like [K04258]
ptger1c (119896513): prostaglandin E receptor 1c (subtype EP1) [K04258]
ptger1a (119899640): prostaglandin E receptor 1a (subtype EP1) [K04258]
ptger2a (119901701): prostaglandin E receptor 2a (subtype EP2) [K04259]
ptger3 (119900617): prostaglandin E2 receptor EP3 subtype [K04260]
ptger4a (119892245): prostaglandin E receptor 4 (subtype EP4) a [K04261]
119900522: prostaglandin E2 receptor EP4 subtype-like [K04261]
ptger4c (119903008): prostaglandin E receptor 4 (subtype EP4) c [K04261]
ptger4b (119914608): prostaglandin E receptor 4 (subtype EP4) b [K04261]
ptgfr (119900826): prostaglandin F2-alpha receptor [K04262]
ptgir (119883269): prostacyclin receptor [K04263]
tbxa2r (119900549): thromboxane A2 receptor isoform X1 [K04264]
119886116: adenosine receptor A1-like [K04265]
119886461: LOW QUALITY PROTEIN: adenosine receptor A3-like [K04265]
119886462: adenosine receptor A1 [K04265]
119886782: adenosine receptor A1-like [K04265]
119896857: adenosine receptor A1-like [K04265]
adora1b (119904935): adenosine receptor A1b [K04265]
119906079: adenosine receptor A1-like [K04265]
adora2aa (119891746): adenosine A2a receptor a [K04266]
adora2ab (119915040): adenosine A2a receptor b [K04266]
adora2b (119895301): adenosine receptor A2b [K04267]
119910046: histamine H2 receptor-like [K04268]
119910178: histamine H2 receptor [K04268]
119882700: P2Y purinoceptor 2-like isoform X1 [K04269]
119883570: P2Y purinoceptor 2-like isoform X1 [K04269]
p2ry1 (119883417): P2Y purinoceptor 1 [K04270]
119884069: P2Y purinoceptor 1-like [K04270]
119886584: P2Y purinoceptor 1-like [K04270]
119904924: P2Y purinoceptor 1-like [K04270]
119919314: P2Y purinoceptor 1-like [K04270]
119882866: P2Y purinoceptor 3-like [K04271]
p2ry4 (119888699): P2Y purinoceptor 4 [K04271]
119893778: P2Y purinoceptor 4-like [K04271]
si:dkey-6n21.13 (119911302): 2-oxoglutarate receptor 1 [K04271]
119883360: P2Y purinoceptor 3 [K04272]
lpar6a (119882764): lysophosphatidic acid receptor 6a [K04273]
119883537: lysophosphatidic acid receptor 6-like [K04273]
119883598: lysophosphatidic acid receptor 5-like [K04273]
119895664: lysophosphatidic acid receptor 6-like [K04273]
si:dkey-3k24.8 (119911328): lysophosphatidic acid receptor 6 [K04273]
p2ry10 (119888829): putative P2Y purinoceptor 10 [K04274]
lpar4 (119888830): lysophosphatidic acid receptor 4 [K04275]
119905783: lysophosphatidic acid receptor 6 [K04275]
cnr1 (119909143): cannabinoid receptor 1 [K04277]
119909868: cannabinoid receptor type 1B-like [K04277]
cnr2 (119897260): cannabinoid receptor 2 isoform X1 [K04278]
119909775: platelet-activating factor receptor-like [K04279]
119910541: platelet-activating factor receptor-like [K04279]
119910543: platelet-activating factor receptor-like [K04279]
119910545: platelet-activating factor receptor-like [K04279]
119889694: putative gonadotropin-releasing hormone II receptor [K04280]
119889728: putative gonadotropin-releasing hormone II receptor [K04280]
gnrhr4 (119893929): LOW QUALITY PROTEIN: gonadotropin releasing hormone receptor 4 [K04280]
119898246: gonadotropin-releasing hormone II receptor-like [K04280]
